L-methionine biosynthesis via de novo pathway in Pseudoclavibacter helvolus

Class: Amino-acid biosynthesis. Proteins placed by automatic annotation (unreviewed entries).

Sub-pathway: L-homoserine from L-aspartate
Step 1 of 3: aspartate kinase (EC 2.7.2.4). Genes: FHX72_003074 (A0A7W4YG35)
  L-aspartate + ATP = 4-phospho-L-aspartate + ADP [RHEA:23776]
Step 2 of 3: aspartate-semialdehyde dehydrogenase (EC 1.2.1.11). Genes: asd (FHX72_003073, A0A7W4YH92)
  L-aspartate 4-semialdehyde + phosphate + NADP(+) = 4-phospho-L-aspartate + NADPH + H(+) [RHEA:24284]
Step 3 of 3: homoserine dehydrogenase (EC 1.1.1.3). Genes: FHX72_001013 (A0A7W4ULY1)
  L-homoserine + NAD(+) = L-aspartate 4-semialdehyde + NADH + H(+) [RHEA:15757]
  L-homoserine + NADP(+) = L-aspartate 4-semialdehyde + NADPH + H(+) [RHEA:15761]

Sub-pathway: O-acetyl-L-homoserine from L-homoserine
Step 1 of 1: homoserine O-acetyltransferase (EC 2.3.1.31). Genes: metXA (FHX72_001033, A0A7W4UM29)
  L-homoserine + acetyl-CoA = O-acetyl-L-homoserine + CoA [RHEA:13701]
